Organism: Rattus norvegicus (translated from human by orthology)
Evidence: text mining, prediction, high-throughput screens or automatic expansion of pathway diagrams; not curated as such by hand

Text-mined or predicted regulation:
A0A0G2JSI8 regulates transcription of [this gene product] [HTRIdb, ReMap, DoRothEA confidence D; PMID 20610535]
Tp53 (Cellular tumor antigen p53) regulates transcription of [this gene product] [PAZAR, DoRothEA confidence D; PMID 21394211]
Transcription factors without a cited paper, each regulates transcription of [this gene product]: A0A0G2JXN7, A0A8I5ZMT2, A0A8I5ZW83, A0A8I5ZY95, A0A8I6ADX8, A0A8I6AKC1, A0A8I6GBK7, A6HB98, A6HC66, A6HIJ2, A6IHA5, A6JL60, A6JXS1, A6K4S7, A6K7B1, A6KCI3, Arnt, Ascl1, Atf3, Atf7, Batf, Bhlhe40, Cebpb, Clock, Crem, Ebf1, Elf3, Erg, Esrra, Fli1, Fosl1, Fosl2, Foxm1, Gata1, Grhl2, Gtf2b, Hnf1b, Irf1, Jun, Jund, Kdm5b, Klf6, Maf, Mafb, Maff, Mafg, Max, Mef2a, Meis1, Meis2, Mxi1, Myc, Myod1, Nfe2, Nfic, Nfkb2, Nme2, Nr2f2, Nr3c1, Nr4a1, Nr5a2, Nrf1, Pax5, Pax8, Pdx1, Pgr, Pknox1, Prdm1, Prdm14, Prox1, Q6MG87, Rbpj, Rela, Runx2, Runx3, Rxra, Setdb1, Smad3, Snai2, Sox11, Sp1, Stat5b, Tcf3, Tcf7, Tcf7l2, Terf1, Tfap2a, Tp63, Yy1, Zc3h8, Zfp1007l1, Zfp273l-ps1, Znf143, Znf24 [ReMap, DoRothEA confidence D]; A0A8I5ZMQ8, A6IHU9, A6KC47, Esr1, Fos, Foxa1, Gata2, Gata3, Mitf, Spi1, Tfap2c [PAZAR, ReMap, DoRothEA confidence B]; A6I0N3, Foxp2, Lyl1, Pax6 [HOCOMOCO, ReMap, DoRothEA confidence C]; Egr1, Ets1, Hnf4a, Zfp263 [PAZAR, DoRothEA confidence D]; Hsf1 [HOCOMOCO, JASPAR, ReMap, DoRothEA confidence C]; Relb, Tead4 [ARACNe-GTEx, ReMap, DoRothEA confidence C]; Runx1 [ARACNe-GTEx, JASPAR, PAZAR, ReMap, DoRothEA confidence A]; Tcf12 [JASPAR, ReMap, DoRothEA confidence C]

Target: Hivep3
Identifier: D3ZRB5